# Purine metabolism - Lacticaseibacillus parahuelsenbergensis
KEGG pathway lpah00230
Organism: Lacticaseibacillus parahuelsenbergensis (Prokaryotes > Bacteria > Bacilli > Lacticaseibacillus)
Genes are placed on KEGG's reference pathway by orthology. The organism may not use every step.
Only part of this genome's gene assignments is listed here.
Class: Metabolism > Nucleotide metabolism

De novo purine biosynthesis, PRPP + glutamine => IMP (module M00048, complete in this genome)
1) 5-Phospho-alpha-D-ribose 1-diphosphate + L-Glutamine => 5-Phosphoribosylamine. 5-Phosphoribosylamine + Diphosphate + L-Glutamate <=> L-Glutamine + 5-Phospho-alpha-D-ribose 1-diphosphate + H2O (R01072, EC 2.4.2.14). Catalysed by amidophosphoribosyltransferase: purF (LACPH_001636).
2) 5-Phosphoribosylamine => 5'-Phosphoribosylglycinamide. ATP + 5-Phosphoribosylamine + Glycine <=> ADP + Orthophosphate + 5'-Phosphoribosylglycinamide (R04144, EC 6.3.4.13). Catalysed by phosphoribosylamine---glycine ligase: purD (LACPH_001632).
3) 5'-Phosphoribosylglycinamide => 5'-Phosphoribosyl-N-formylglycinamide. 10-Formyltetrahydrofolate + 5'-Phosphoribosylglycinamide <=> Tetrahydrofolate + 5'-Phosphoribosyl-N-formylglycinamide (R04325, EC 2.1.2.2). Catalysed by phosphoribosylglycinamide formyltransferase 1: purN (LACPH_001634).
4) 5'-Phosphoribosyl-N-formylglycinamide => 2-(Formamido)-N1-(5'-phosphoribosyl)acetamidine. ATP + 5'-Phosphoribosyl-N-formylglycinamide + L-Glutamine + H2O <=> ADP + Orthophosphate + 2-(Formamido)-N1-(5'-phosphoribosyl)acetamidine + L-Glutamate (R04463, EC 6.3.5.3). Catalysed by phosphoribosylformylglycinamidine synthase subunit PurS: purS (LACPH_001639); phosphoribosylformylglycinamidine synthase subunit PurQ / glutaminase: purQ (LACPH_001638); phosphoribosylformylglycinamidine synthase subunit PurL: purL (LACPH_001637).
5) 2-(Formamido)-N1-(5'-phosphoribosyl)acetamidine => Aminoimidazole ribotide. ATP + 2-(Formamido)-N1-(5'-phosphoribosyl)acetamidine <=> ADP + Orthophosphate + Aminoimidazole ribotide (R04208, EC 6.3.3.1). Catalysed by phosphoribosylformylglycinamidine cyclo-ligase: purM (LACPH_001635).
6) Aminoimidazole ribotide => 5-Carboxyamino-1-(5-phospho-D-ribosyl)imidazole. Reaction R07404.
7) 5-Carboxyamino-1-(5-phospho-D-ribosyl)imidazole <=> 1-(5-Phospho-D-ribosyl)-5-amino-4-imidazolecarboxylate (R07405, EC 5.4.99.18). Catalysed by 5-(carboxyamino)imidazole ribonucleotide mutase: purE (LACPH_001642).
8) 1-(5-Phospho-D-ribosyl)-5-amino-4-imidazolecarboxylate <=> 1-(5'-Phosphoribosyl)-5-amino-4-(N-succinocarboxamide)-imidazole. Reaction R04591.
9) 1-(5'-Phosphoribosyl)-5-amino-4-(N-succinocarboxamide)-imidazole <=> 1-(5'-Phosphoribosyl)-5-amino-4-imidazolecarboxamide. 1-(5'-Phosphoribosyl)-5-amino-4-(N-succinocarboxamide)-imidazole <=> Fumarate + 1-(5'-Phosphoribosyl)-5-amino-4-imidazolecarboxamide (R04559, EC 4.3.2.2). Catalysed by adenylosuccinate lyase: purB (LACPH_001044).
10) 1-(5'-Phosphoribosyl)-5-amino-4-imidazolecarboxamide => 1-(5'-Phosphoribosyl)-5-formamido-4-imidazolecarboxamide. 10-Formyltetrahydrofolate + 1-(5'-Phosphoribosyl)-5-amino-4-imidazolecarboxamide <=> Tetrahydrofolate + 1-(5'-Phosphoribosyl)-5-formamido-4-imidazolecarboxamide (R04560, EC 2.1.2.3). Catalysed by phosphoribosylaminoimidazolecarboxamide formyltransferase / IMP cyclohydrolase: purH (LACPH_001633).
11) 1-(5'-Phosphoribosyl)-5-formamido-4-imidazolecarboxamide <=> IMP. IMP + H2O <=> 1-(5'-Phosphoribosyl)-5-formamido-4-imidazolecarboxamide (R01127, EC 3.5.4.10). Catalysed by phosphoribosylaminoimidazolecarboxamide formyltransferase / IMP cyclohydrolase: purH.

Deoxyribonucleotide biosynthesis, ADP/GDP/CDP/UDP => dATP/dGTP/dCTP/dUTP (module M00053, complete in this genome)
1) ADP => dADP. dADP + Thioredoxin disulfide + H2O <=> Thioredoxin + ADP (R02017, EC 1.17.4.1). Catalysed by ribonucleoside-diphosphate reductase alpha chain: nrdE (LACPH_001363); ribonucleoside-diphosphate reductase beta chain: nrdF (LACPH_001364).
2) dADP <=> dATP. ATP + dADP <=> ADP + dATP (R01137, EC 2.7.4.6). Catalysed by nucleoside-diphosphate kinase: ndk (LACPH_000682).
3) New starting compound: GDP => dGDP. dGDP + Thioredoxin disulfide + H2O <=> GDP + Thioredoxin (R02019, EC 1.17.4.1). Catalysed by ribonucleoside-diphosphate reductase alpha chain: nrdE; ribonucleoside-diphosphate reductase beta chain: nrdF.
4) dGDP <=> dGTP. ATP + dGDP <=> ADP + dGTP (R01857, EC 2.7.4.6). Catalysed by nucleoside-diphosphate kinase: ndk.
5) New starting compound: CDP => dCDP. dCDP + Thioredoxin disulfide + H2O <=> Thioredoxin + CDP (R02024, EC 1.17.4.1). Catalysed by ribonucleoside-diphosphate reductase alpha chain: nrdE; ribonucleoside-diphosphate reductase beta chain: nrdF.
6) dCDP => dCTP. ATP + dCDP <=> ADP + dCTP (R02326, EC 2.7.4.6). Catalysed by nucleoside-diphosphate kinase: ndk.
7) New starting compound: UDP => dUDP. dUDP + Thioredoxin disulfide + H2O <=> Thioredoxin + UDP (R02018, EC 1.17.4.1). Catalysed by ribonucleoside-diphosphate reductase alpha chain: nrdE; ribonucleoside-diphosphate reductase beta chain: nrdF.
8) dUDP => dUTP. ATP + dUDP <=> ADP + dUTP (R02331, EC 2.7.4.6). Catalysed by nucleoside-diphosphate kinase: ndk.

Adenine ribonucleotide biosynthesis, IMP => ADP,ATP (module M00049, complete in this genome)
1) IMP => N6-(1,2-Dicarboxyethyl)-AMP. Reaction R01135.
2) N6-(1,2-Dicarboxyethyl)-AMP => AMP. N6-(1,2-Dicarboxyethyl)-AMP <=> Fumarate + AMP (R01083, EC 4.3.2.2). Catalysed by adenylosuccinate lyase: purB.
3) AMP <=> ADP. Reaction R00127 or R00333.
4) ADP <=> ATP. ATP + NDP <=> ADP + Nucleoside triphosphate (R00331, EC 2.7.4.6). Catalysed by nucleoside-diphosphate kinase: ndk.

Guanine ribonucleotide biosynthesis, IMP => GDP,GTP (module M00050, partly present)
1) IMP => Xanthosine 5'-phosphate. IMP + NAD+ + H2O <=> Xanthosine 5'-phosphate + NADH + H+ (R01130, EC 1.1.1.205). Catalysed by IMP dehydrogenase: guaB (LACPH_000214).
2) Xanthosine 5'-phosphate => GMP. ATP + Xanthosine 5'-phosphate + Ammonia <=> AMP + Diphosphate + GMP (R01230, EC 6.3.5.2). Catalysed by GMP synthase (glutamine-hydrolysing): guaA (LACPH_001792). Alternatively: ATP + Xanthosine 5'-phosphate + L-Glutamine + H2O <=> AMP + Diphosphate + GMP + L-Glutamate (R01231, EC 6.3.5.2). Catalysed by GMP synthase (glutamine-hydrolysing): guaA.
3) GMP <=> GDP. Reaction R00332.
4) GDP <=> GTP. ATP + GDP <=> ADP + GTP (R00330, EC 2.7.4.6). Catalysed by nucleoside-diphosphate kinase: ndk.

Further reactions
- Adenosine => Inosine. Adenosine + H2O <=> Inosine + Ammonia (R01560, EC 3.5.4.4). Catalysed by adenosine deaminase: add (LACPH_002023).
- Inosine <=> Hypoxanthine. Inosine + Orthophosphate <=> Hypoxanthine + alpha-D-Ribose 1-phosphate (R01863, EC 2.4.2.1). Catalysed by purine-nucleoside phosphorylase: deoD (LACPH_000276).
- Guanosine <=> Guanine. Guanosine + Orthophosphate <=> Guanine + alpha-D-Ribose 1-phosphate (R02147, EC 2.4.2.1). Catalysed by purine-nucleoside phosphorylase: deoD.
- Hypoxanthine => IMP. IMP + Diphosphate <=> Hypoxanthine + 5-Phospho-alpha-D-ribose 1-diphosphate (R01132, EC 2.4.2.8). Catalysed by hypoxanthine phosphoribosyltransferase: hpt (LACPH_002393).
- Adenine <=> Deoxyadenosine. Deoxyadenosine + Orthophosphate <=> Adenine + 2-Deoxy-D-ribose 1-phosphate (R02557, EC 2.4.2.1). Catalysed by purine-nucleoside phosphorylase: deoD.
- Deoxyadenosine => Deoxyinosine. Deoxyadenosine + H2O <=> Deoxyinosine + Ammonia (R02556, EC 3.5.4.4). Catalysed by adenosine deaminase: add.
- Deoxyinosine <=> Hypoxanthine. Deoxyinosine + Orthophosphate <=> Hypoxanthine + 2-Deoxy-D-ribose 1-phosphate (R02748, EC 2.4.2.1). Catalysed by purine-nucleoside phosphorylase: deoD.
- Adenosine <=> Adenine. Adenosine + Orthophosphate <=> Adenine + alpha-D-Ribose 1-phosphate (R01561, EC 2.4.2.1). Catalysed by purine-nucleoside phosphorylase: deoD.
- Xanthine => Xanthosine 5'-phosphate. Xanthosine 5'-phosphate + Diphosphate <=> Xanthine + 5-Phospho-alpha-D-ribose 1-diphosphate (R02142, EC 2.4.2.22, 2.4.2.8). Catalysed by hypoxanthine phosphoribosyltransferase: hpt; xanthine phosphoribosyltransferase: LACPH_001041.
- Xanthosine <=> Xanthine. Xanthosine + Orthophosphate <=> Xanthine + alpha-D-Ribose 1-phosphate (R02297, EC 2.4.2.1). Catalysed by purine-nucleoside phosphorylase: deoD.
- ATP => dATP. dATP + Thioredoxin disulfide + H2O <=> ATP + Thioredoxin (R02014, EC 1.17.4.2). Catalysed by ribonucleoside-triphosphate reductase (thioredoxin): nrdJ (LACPH_002101).
- ATP => dATP. ATP + Formate <=> dATP + CO2 + H2O (R11634, EC 1.1.98.6). Catalysed by ribonucleoside-triphosphate reductase (formate): nrdD (LACPH_000134).
- Guanine => GMP. GMP + Diphosphate <=> Guanine + 5-Phospho-alpha-D-ribose 1-diphosphate (R01229, EC 2.4.2.22, 2.4.2.8). Catalysed by hypoxanthine phosphoribosyltransferase: hpt; xanthine phosphoribosyltransferase: LACPH_001041.
- N6-Succino-2-amino-2'-deoxyadenylate => dZMP. N6-Succino-2-amino-2'-deoxyadenylate <=> dZMP + Fumarate (R12851, EC 4.3.2.2). Catalysed by adenylosuccinate lyase: purB.
- dZDP => dZTP. dZDP + ATP <=> dZTP + ADP (R12853, EC 2.7.4.6). Catalysed by nucleoside-diphosphate kinase: ndk.
- Deoxyguanosine <=> Guanine. Deoxyguanosine + Orthophosphate <=> Guanine + 2-Deoxy-D-ribose 1-phosphate (R01969, EC 2.4.2.1). Catalysed by purine-nucleoside phosphorylase: deoD.
- GTP => dGTP. dGTP + Thioredoxin disulfide + H2O <=> GTP + Thioredoxin (R02020, EC 1.17.4.2). Catalysed by ribonucleoside-triphosphate reductase (thioredoxin): nrdJ.
- GTP => dGTP. GTP + Formate <=> dGTP + CO2 + H2O (R11633, EC 1.1.98.6). Catalysed by ribonucleoside-triphosphate reductase (formate): nrdD.
- IDP <=> ITP. ATP + IDP <=> ADP + ITP (R00722, EC 2.7.4.6). Catalysed by nucleoside-diphosphate kinase: ndk.
- alpha-D-Ribose 1-phosphate <=> D-Ribose 5-phosphate (R01057, EC 5.4.2.7). Catalysed by phosphopentomutase: LACPH_000275, LACPH_002192.
- dIDP <=> dITP. ATP + dIDP <=> ADP + dITP (R03530, EC 2.7.4.6). Catalysed by nucleoside-diphosphate kinase: ndk.

Modules complete in this genome
- De novo purine biosynthesis, PRPP + glutamine => IMP (M00048)
- Adenine ribonucleotide biosynthesis, IMP => ADP,ATP (M00049)
- Deoxyribonucleotide biosynthesis, ADP/GDP/CDP/UDP => dATP/dGTP/dCTP/dUTP (M00053)
